Nucleotide Metabolism in Cryptosporangium arvum DSM 44712
Subsystem of EMBL GEMs Cryptosporangium arvum DSM 44712, a genome-scale metabolic model of Cryptosporangium arvum DSM 44712. It holds 3 reactions and 4 genes.
The model file names no subsystems; reactions are grouped by the subsystem or pathway that their identifiers have in BiGG, VMH, KEGG or MetaCyc, so a group may be only a fragment of its pathway.

1. Adenylate kinase (Inorganic triphosphate), EC 2.7.4.3
   AMP + Inorganic triphosphate <=> ADP + Diphosphate  (cytosol)
   Genes: WP_035857806.1

2. CTP synthase  NH3, EC 6.3.4.2
   ATP + Ammonium + UTP => ADP + CTP + 2 H+ + Phosphate  (cytosol)
   Genes: WP_035850464.1 or WP_035850699.1

3. 5-Methylcytosine aminohydrolase, EC 3.5.4.1
   H+ + H2O + 5-Methylcytosine <=> Ammonium + Thymine  (cytosol)
   Genes: WP_035847599.1

Genes: WP_035857806.1, WP_035850464.1, WP_035850699.1, WP_035847599.1